A KEGG organism pathway
Organism: Aquarana catesbeiana (American bullfrog) (Eukaryotes > Animals > Amphibians > Anura)
The steps and any description are KEGG's general ones. This genome's genes are matched to them by orthology.

Interactions and regulation (reference wiring, genes placed by orthology)
* Key: -> activation, -| inhibition, => induced expression, =| repressed expression, --- binding, -+- dissociation, ..> indirect effect, -/- lost interaction, ... state change.
* PTCH1 -| SMO
* SMURF2 -> PTCH1
* STK36 -| SUFU
* GRK5 group (GRK5, GRK4, GRK6, 141133169 [GRK4_5_6]) -> SMO (phosphorylation)
* PRKACB/141133212 [PKA] -> SMO (phosphorylation)
* CSNK1A1 group (CSNK1A1, CSNK1G1, CSNK1G3, CSNK1E) -> SMO (phosphorylation)

Genes
* GSK3B (141129467): glycogen synthase kinase-3 beta [K03083; EC 2.7.11.26]
* SKP1 (141132422): S-phase kinase-associated protein 1 [K03094]
* CUL1 (141144601): cullin-1 isoform X1 [K03347]
* BTRC (141105944): F-box/WD repeat-containing protein 1A isoform X1 [K03362]
* FBXW11 (141132403): F-box/WD repeat-containing protein 11 isoform X1 [K03362]
* RBX1 (141103312): E3 ubiquitin-protein ligase RBX1 [K03868; EC 2.3.2.32]
* CUL3 (141139626): cullin-3 [K03869]
* PRKACB (141103736): cAMP-dependent protein kinase catalytic subunit beta isoform X1 [K04345; EC 2.7.11.11]
* 141133212: protein kinase A [K04345; EC 2.7.11.11]
* BMP4 (141117488): bone morphogenetic protein 4 [K04662]
* SMURF2 (141113835): E3 ubiquitin-protein ligase SMURF2 [K04678; EC 2.3.2.26]
* PTCH1 (141146686): patched 1 [K06225]
* SMO (141131731): smoothened [K06226]
* STK36 (141148105): fused [K06228; EC 2.7.11.1]
* SUFU (141105930): suppressor of fused [K06229]
* GRK5 (141105719): G protein-coupled receptor kinase 5 [K08291; EC 2.7.11.16]
* GRK4 (141117962): G protein-coupled receptor kinase 4 [K08291; EC 2.7.11.16]
* GRK6 (141132270): G protein-coupled receptor kinase 6 [K08291; EC 2.7.11.16]
* 141133169: G protein-coupled receptor kinase [K08291; EC 2.7.11.16]
* CSNK1A1 (141132302): casein kinase 1, alpha [K08957; EC 2.7.11.1]
* CSNK1G1 (141131565): casein kinase 1, gamma [K08958; EC 2.7.11.1]
* CSNK1G3 (141138956): casein kinase 1, gamma [K08958; EC 2.7.11.1]
* CSNK1E (141103226): casein kinase 1, epsilon [K08960; EC 2.7.11.1]
* EN2 (141144351): homeobox protein engrailed [K09319]
* EN1 (141147833): homeobox protein engrailed [K09319]
* SPOP (141114233): speckle-type POZ protein [K10523]
* SPOPL (141147120): speckle-type POZ protein [K10523]
* HHAT (141140891): protein-cysteine N-palmitoyltransferase HHAT [K24678; EC 2.3.1.-]
* DISP1 (141140812): protein dispatched 1 [K24680]

This pathway is Hedgehog signaling pathway - fly - Aquarana catesbeiana (American bullfrog).
KEGG pathway acat04341
Class: Environmental Information Processing > Signal transduction
